A KEGG organism pathway
Organism: Aristaeella lactis (Prokaryotes > Bacteria > Clostridia > Aristaeella)
Derived from the reference map by orthology, which does not show that the pathway is active here.
Only part of this genome's gene assignments is listed here.

Genes:
JYE50_06195: phospho-N-acetylmuramoyl-pentapeptide-transferase [K01000; EC 2.7.8.13]
alr (JYE50_04405): alanine racemase [K01775; EC 5.1.1.1]
JYE50_03600: D-alanine--D-alanine ligase [K01921; EC 6.3.2.4]
JYE50_03595: UDP-N-acetylmuramoyl-tripeptide--D-alanyl-D-alanine ligase [K01929; EC 6.3.2.10]
JYE50_10230: undecaprenyldiphospho-muramoylpentapeptide beta-N-acetylglucosaminyltransferase [K02563; EC 2.4.1.227]
JYE50_00235: D-alanyl-D-alanine carboxypeptidase family protein [K07260; EC 3.4.17.14]
JYE50_00700: M15 family metallopeptidase [K07260; EC 3.4.17.14]
JYE50_00705: M15 family metallopeptidase [K07260; EC 3.4.17.14]
JYE50_10310: D-alanyl-D-alanine carboxypeptidase family protein [K07260; EC 3.4.17.14]

Name of this pathway: Vancomycin resistance - Aristaeella lactis
KEGG pathway alac01502
Class: Human Diseases > Drug resistance: antimicrobial
